AMP biosynthesis via de novo pathway in Streptococcus sinensis

Class: Purine metabolism. Proteins placed by automatic annotation (unreviewed entries).

Sub-pathway: AMP from IMP
Step 1 of 2: adenylosuccinate synthase (EC 6.3.4.4). Genes: purA (SSIN_0661, A0A0A0DFK8)
  IMP + L-aspartate + GTP = N(6)-(1,2-dicarboxyethyl)-AMP + GDP + phosphate + 2 H(+) [RHEA:15753]
Step 2 of 2: adenylosuccinate lyase (EC 4.3.2.2). Genes: SSIN_1089 (A0A0A0DEJ7)
  (2S)-2-[5-amino-1-(5-phospho-beta-D-ribosyl)imidazole-4-carboxamido]succinate = 5-amino-1-(5-phospho-beta-D-ribosyl)imidazole-4-carboxamide + fumarate [RHEA:23920]
  N(6)-(1,2-dicarboxyethyl)-AMP = fumarate + AMP [RHEA:16853]
